Selenocysteinyl-tRNA(Sec) biosynthesis in Caulobacter mirabilis

Class: Aminoacyl-tRNA biosynthesis. Proteins placed by automatic annotation (unreviewed entries).

Sub-pathway: L-seryl-tRNA(Sec) from L-serine and tRNA(Sec)
Step 1 of 1: serine--tRNA ligase (EC 6.1.1.11). Genes: serS (CSW64_08585, A0A2D2AWU2)
  tRNA(Sec) + L-serine + ATP = L-seryl-tRNA(Sec) + AMP + diphosphate + H(+) [RHEA:42580]
  tRNA(Ser) + L-serine + ATP = L-seryl-tRNA(Ser) + AMP + diphosphate + H(+) [RHEA:12292]
